Organism: Mesorhizobium loti. Proteins placed by automatic annotation (unreviewed entries).

Sub-pathway: glycolate from 2-phosphoglycolate
Step 1 of 1: phosphoglycolate phosphatase (EC 3.1.3.18). Genes: AU467_06230 (A0A101KPQ4), C8D77_11468 (A0A8E2WAB8)
  2-phosphoglycolate + H2O = glycolate + phosphate [RHEA:14369]

Pathway: glycolate biosynthesis (organic acid metabolism) in Mesorhizobium loti.
